Transport, extracellular in Lactococcus garvieae TB25
Subsystem of AGORA2 Lactococcus garvieae TB25, a genome-scale metabolic model of Lactococcus garvieae TB25, version 2.01. It holds 138 reactions and 129 genes.
Reactions are grouped by the subsystem they have in other AGORA2 strains.

reaction | equation | compartment | EC | gene rule | PMID
meso-2,6-Diaminoheptanedioate transport via proton symport, reversible | meso-2,6-Diaminoheptanedioate [extracellular] + H+ [extracellular] <=> meso-2,6-Diaminoheptanedioate [cytoplasm] + H+ [cytoplasm] | several | - | - | -
3-Hydroxyphenylacetate transport in via proton symport reversible | 3-Hydroxyphenylacetate [extracellular] + H+ [extracellular] <=> 3-Hydroxyphenylacetate [cytoplasm] + H+ [cytoplasm] | several | - | - | -
(3,4-dihydroxyphenyl)acetate transport in via proton symport reversible | (3,4-dihydroxyphenyl)acetate [extracellular] + H+ [extracellular] <=> (3,4-dihydroxyphenyl)acetate [cytoplasm] + H+ [cytoplasm] | several | - | - | -
Acetaldehyde Reversible Transport | Acetaldehyde [extracellular] <=> Acetaldehyde [cytoplasm] | several | - | - | -
N-acetylglucosamine transport via proton symport irreversible | N-acetyl-D-glucosamine [extracellular] + H+ [extracellular] => N-acetyl-D-glucosamine [cytoplasm] + H+ [cytoplasm] | several | - | - | -
N-Acetyl-D-glucosamine transport via PEP:Pyr PTS | N-acetyl-D-glucosamine [extracellular] + Phosphoenolpyruvate [cytoplasm] => N-acetyl-D-glucosamine 6-phosphate(2-) [cytoplasm] + Pyruvate [cytoplasm] | several | 2.7.1.69 | unknown genes and KS7_RS0110085 and unknown gene | -
acetate transporter | Acetate [extracellular] <=> Acetate [cytoplasm] | several | - | - | -
Adenosylcobalamin transport via ABC system | Adenosylcobalamin [extracellular] + ATP [cytoplasm] + H2O [cytoplasm] => Adenosylcobalamin [cytoplasm] + ADP [cytoplasm] + H+ [cytoplasm] + phosphate [cytoplasm] | several | - | 1091040.5.278_54.peg or 1091040.5.279_56.peg or 1091040.5.280_55.peg | -
L-alanyl-L-aspartate transport via ABC system | L-alanyl-L-aspartate [extracellular] + ATP [cytoplasm] + H2O [cytoplasm] => ADP [cytoplasm] + L-alanyl-L-aspartate [cytoplasm] + H+ [cytoplasm] + phosphate [cytoplasm] | several | - | KS7_RS0109140 or KS7_RS0109150 or KS7_RS0109145 or KS7_RS0103995 or KS7_RS0109160 | -
L-alanyl-L-glutamine transport via ABC system | L-alanyl-L-glutamine [extracellular] + ATP [cytoplasm] + H2O [cytoplasm] => ADP [cytoplasm] + L-alanyl-L-glutamine [cytoplasm] + H+ [cytoplasm] + phosphate [cytoplasm] | several | - | KS7_RS0109140 or KS7_RS0109150 or KS7_RS0109145 or KS7_RS0103995 or KS7_RS0109160 | -
L-alanyl-L-glutamate transport via ABC system | L-alanyl-L-glutamate [extracellular] + ATP [cytoplasm] + H2O [cytoplasm] => ADP [cytoplasm] + L-alanyl-L-glutamate [cytoplasm] + H+ [cytoplasm] + phosphate [cytoplasm] | several | - | KS7_RS0109140 or KS7_RS0109150 or KS7_RS0109145 or KS7_RS0109160 or KS7_RS0103995 | -
L-alanylglycine transport via ABC system | L-alanylglycine [extracellular] + ATP [cytoplasm] + H2O [cytoplasm] => ADP [cytoplasm] + L-alanylglycine [cytoplasm] + H+ [cytoplasm] + phosphate [cytoplasm] | several | - | KS7_RS0109140 or KS7_RS0109150 or KS7_RS0109145 or KS7_RS0109160 or KS7_RS0103995 | -
L-alanyl-L-histidine transport via ABC system | L-alanyl-L-histidine [extracellular] + ATP [cytoplasm] + H2O [cytoplasm] => ADP [cytoplasm] + L-alanyl-L-histidine [cytoplasm] + H+ [cytoplasm] + phosphate [cytoplasm] | several | - | KS7_RS0109140 or KS7_RS0109150 or KS7_RS0109145 or KS7_RS0109160 or KS7_RS0103995 | -
L-alanyl-L-leucine transport via ABC system | L-alanyl-L-leucine [extracellular] + ATP [cytoplasm] + H2O [cytoplasm] => ADP [cytoplasm] + L-alanyl-L-leucine [cytoplasm] + H+ [cytoplasm] + phosphate [cytoplasm] | several | - | KS7_RS0109140 or KS7_RS0109150 or KS7_RS0109145 or KS7_RS0103995 or KS7_RS0109160 | -
Transport of Alanine via Pat4 | L-alanine [extracellular] <=> L-alanine [cytoplasm] | several | - | 1091040.5.226.peg or 1091040.5.413.peg | -
L-alanyl-L-threonine transport via ABC system | L-alanyl-L-threonine [extracellular] + ATP [cytoplasm] + H2O [cytoplasm] => ADP [cytoplasm] + L-alanyl-L-threonine [cytoplasm] + H+ [cytoplasm] + phosphate [cytoplasm] | several | - | KS7_RS0109140 or KS7_RS0109150 or KS7_RS0109145 or KS7_RS0109160 or KS7_RS0103995 | -
arbutin transport via PEP:Pyr PTS | Arbutin [extracellular] + Phosphoenolpyruvate [cytoplasm] => Arbutin 6-phosphate [cytoplasm] + Pyruvate [cytoplasm] | several | - | KS7_RS0110085 and KS7_RS0101670 and unknown gene and KS7_RS0101670 and KS7_RS0101670 | -
L-arabinose transport via ABC system | L-arabinose [extracellular] + ATP [cytoplasm] + H2O [cytoplasm] => ADP [cytoplasm] + L-arabinose [cytoplasm] + H+ [cytoplasm] + phosphate [cytoplasm] | several | 3.6.3.17 | KS7_RS0108695 | -
L arginine transport in via proton symport | L-arginine [extracellular] + H+ [extracellular] => L-arginine [cytoplasm] + H+ [cytoplasm] | several | - | - | -
Y+Lat2 Utilized Transport | L-arginine [extracellular] + Ornithine [cytoplasm] <=> L-arginine [cytoplasm] + Ornithine [extracellular] | several | - | 1091040.5.1848.peg or 1091040.5.366.peg or 1091040.5.672.peg | -
arsenobetaine transport in via ABC system | Arsenobetaine [extracellular] + ATP [cytoplasm] + H2O [cytoplasm] => ADP [cytoplasm] + Arsenobetaine [cytoplasm] + H+ [cytoplasm] + phosphate [cytoplasm] | several | - | KS7_RS0107430 and KS7_RS0107430 and KS7_RS0107435 | -
Biotin transport via ABC system | ATP [cytoplasm] + Biotin [extracellular] + H2O [cytoplasm] => ADP [cytoplasm] + Biotin [cytoplasm] + H+ [cytoplasm] + phosphate [cytoplasm] | several | - | 1091040.5.620_16.peg | -
Calcium transport via proton antiport, irreversible | calcium(2+) [extracellular] + H+ [cytoplasm] => calcium(2+) [cytoplasm] + H+ [extracellular] | several | - | - | -
Cob(1)alamin transport via ABC system | ATP [cytoplasm] + Cob(I)alamin [extracellular] + H2O [cytoplasm] => ADP [cytoplasm] + Cob(I)alamin [cytoplasm] + H+ [cytoplasm] + phosphate [cytoplasm] | several | 3.6.3.33 | unknown gene and KS7_RS0101440 and KS7_RS0101445 and KS7_RS0101435 | -
Cob(II)alamin transport via ABC system | ATP [cytoplasm] + Cob(II)alamin [extracellular] + H2O [cytoplasm] => ADP [cytoplasm] + Cob(II)alamin [cytoplasm] + H+ [cytoplasm] + phosphate [cytoplasm] | several | - | KS7_RS0101435 and KS7_RS0101440 and KS7_RS0101445 | -
cadmium transport out via ABC system | ATP [cytoplasm] + Cadmium [cytoplasm] + H2O [cytoplasm] => ADP [cytoplasm] + Cadmium [extracellular] + H+ [cytoplasm] + phosphate [cytoplasm] | several | 3.6.3.3, 3.6.3.46 | KS7_RS0105000 or KS7_RS0107525 or KS7_RS0102420 or KS7_RS0110150 | -
cellobiose transport via PEPPyr PTS | cellobiose [extracellular] + Phosphoenolpyruvate [cytoplasm] => 6-Phospho-beta-D-glucosyl-(1,4)-D-glucose [cytoplasm] + Pyruvate [cytoplasm] | several | - | (KS7_RS0108745 and (KS7_RS0107105 or KS7_RS0109080 or KS7_RS0107125 or KS7_RS0108765 or KS7_RS0107270)) or KS7_RS0108750 or KS7_RS0108770 or KS7_RS0107280 | -
L-cysteinylglycine transport via ABC system | ATP [cytoplasm] + L-cysteinylglycine [extracellular] + H2O [cytoplasm] => ADP [cytoplasm] + L-cysteinylglycine [cytoplasm] + H+ [cytoplasm] + phosphate [cytoplasm] | several | - | KS7_RS0109140 or KS7_RS0109150 or KS7_RS0109145 or KS7_RS0103995 or KS7_RS0109160 | -
CO2 Transporter via Diffusion | CO2 [extracellular] <=> CO2 [cytoplasm] | several | - | - | -
cobalt transport in/out via permease (no H+) | Co2+ [cytoplasm] <=> Co2+ [extracellular] | several | - | KS7_RS0104500 | -
Crotono-betaine ABC transport | ATP [cytoplasm] + crotonobetaine [extracellular] + H2O [cytoplasm] => ADP [cytoplasm] + crotonobetaine [cytoplasm] + H+ [cytoplasm] + phosphate [cytoplasm] | several | - | KS7_RS0107430 and KS7_RS0107435 and KS7_RS0107430 | -
L-cysteine transport via ABC system | ATP [cytoplasm] + L-cysteine [extracellular] + H2O [cytoplasm] => ADP [cytoplasm] + L-cysteine [cytoplasm] + H+ [cytoplasm] + phosphate [cytoplasm] | several | 3.6.3.21 | 1091040.5.1342_19.peg or 1091040.5.1666_19.peg or 1091040.5.194_19.peg or 1091040.5.195_20.peg | -
D-Alanine Transport via Proton Symport | D-alanine [extracellular] + H+ [extracellular] <=> D-alanine [cytoplasm] + H+ [cytoplasm] | several | - | KS7_RS0101180 or (unknown gene and KS7_RS0101180) | -
Gemcitabine (2,2-difluorodeoxycytidine) Purine nucleoside ABC transporter | ATP [cytoplasm] + Gemcitabine [extracellular] + H2O [cytoplasm] => ADP [cytoplasm] + Gemcitabine [cytoplasm] + H+ [cytoplasm] + phosphate [cytoplasm] | several | - | - | -
2,2-Difluorodeoxyuridine export | 2,2-Difluorodeoxyuridine [cytoplasm] => 2,2-Difluorodeoxyuridine [extracellular] | several | - | - | -
Deoxyribose transport via ABC system | ATP [cytoplasm] + 2-deoxy-D-ribose [extracellular] + H2O [cytoplasm] => ADP [cytoplasm] + 2-deoxy-D-ribose [cytoplasm] + H+ [cytoplasm] + phosphate [cytoplasm] | several | - | unknown genes and KS7_RS0106880 | -
d_Serine transport via proton symport | H+ [extracellular] + D-serine [extracellular] <=> H+ [cytoplasm] + D-serine [cytoplasm] | several | - | KS7_RS0101180 | -
ethanol reversible transport via proton symport | Ethanol [extracellular] + H+ [extracellular] <=> Ethanol [cytoplasm] + H+ [cytoplasm] | several | - | - | -
iron (II) transport via ABC system | ATP [cytoplasm] + Fe2+ [extracellular] + H2O [cytoplasm] => ADP [cytoplasm] + Fe2+ [cytoplasm] + H+ [cytoplasm] + phosphate [cytoplasm] | several | - | WP_019336026.1 or KS7_RS0109735 | -
iron (III) transport via ABC system | ATP [cytoplasm] + Fe3+ [extracellular] + H2O [cytoplasm] => ADP [cytoplasm] + Fe3+ [cytoplasm] + H+ [cytoplasm] + phosphate [cytoplasm] | several | 3.6.3.30 | - | -
Ferrichrome transport via ABC module | ATP [cytoplasm] + Ferrichrome [extracellular] + H2O [cytoplasm] => ADP [cytoplasm] + Ferrichrome [cytoplasm] + H+ [cytoplasm] + phosphate [cytoplasm] | several | - | KS7_RS0105230 and unknown genes | -
formate transport via diffusion | Formate [extracellular] <=> Formate [cytoplasm] | several | - | - | -
D-fructose transport via PEP:Pyr PTS | D-Fructose [extracellular] + Phosphoenolpyruvate [cytoplasm] => D-Fructose 1-phosphate [cytoplasm] + Pyruvate [cytoplasm] | several | - | (KS7_RS0105665 or KS7_RS0106475) and (KS7_RS0105665 or KS7_RS0106470) and KS7_RS0110085 and unknown gene and (KS7_RS0106470 or KS7_RS0105665) | -
Galactitol transport via PEP:Pyr PTS | galactitol [extracellular] + Phosphoenolpyruvate [cytoplasm] => Galactitol 1-phosphate [cytoplasm] + Pyruvate [cytoplasm] | several | - | KS7_RS0110085 and unknown genes | -
D-galactose transport via ABC system | ATP [cytoplasm] + D-Galactose [extracellular] + H2O [cytoplasm] => ADP [cytoplasm] + D-Galactose [cytoplasm] + H+ [cytoplasm] + phosphate [cytoplasm] | several | 3.6.3.17 | - | -
D-glucosamine transport via PEP:Pyr PTS | D-Glucosamine [extracellular] + Phosphoenolpyruvate [cytoplasm] => D-Glucosamine 6-phosphate [cytoplasm] + Pyruvate [cytoplasm] | several | - | unknown gene and KS7_RS0110085 | -
gbbtn[c] ABC transport | ATP [cytoplasm] + gamma-butyrobetaine [extracellular] + H2O [cytoplasm] => ADP [cytoplasm] + gamma-butyrobetaine [cytoplasm] + H+ [cytoplasm] + phosphate [cytoplasm] | several | - | KS7_RS0107430 and KS7_RS0107430 and KS7_RS0107435 | -
D-gluconate transport via proton symport, reversible | D-gluconate [extracellular] + H+ [extracellular] <=> D-gluconate [cytoplasm] + H+ [cytoplasm] | several | - | KS7_RS0103170 | -
D-glucose transport via ABC system | ATP [cytoplasm] + D-glucose [extracellular] + H2O [cytoplasm] => ADP [cytoplasm] + D-glucose [cytoplasm] + H+ [cytoplasm] + phosphate [cytoplasm] | several | 3.6.3.17 | KS7_RS0108695 | -
D-glucose transport via PEP:Pyr PTS | D-glucose [extracellular] + Phosphoenolpyruvate [cytoplasm] => D-Glucose 6-phosphate [cytoplasm] + Pyruvate [cytoplasm] | several | - | unknown genes and KS7_RS0110085 and unknown genes or (KS7_RS10735 and KS7_RS10735) | -
4-aminobutyrate/glutamate antiport | 4-Aminobutanoate [cytoplasm] + L-glutamate [extracellular] <=> 4-Aminobutanoate [extracellular] + L-glutamate [cytoplasm] | several | - | KS7_RS0106695 | -
Glycyl-L-asparagine transport via ABC system | ATP [cytoplasm] + Glycyl-L-asparagine [extracellular] + H2O [cytoplasm] => ADP [cytoplasm] + Glycyl-L-asparagine [cytoplasm] + H+ [cytoplasm] + phosphate [cytoplasm] | several | - | KS7_RS0109140 or KS7_RS0109150 or KS7_RS0109145 or KS7_RS0103995 or KS7_RS0109160 | -
Glycyl-L-aspartate transport via ABC system | ATP [cytoplasm] + Glycyl-L-aspartate [extracellular] + H2O [cytoplasm] => ADP [cytoplasm] + Glycyl-L-aspartate [cytoplasm] + H+ [cytoplasm] + phosphate [cytoplasm] | several | - | KS7_RS0109140 or KS7_RS0109150 or KS7_RS0109145 or KS7_RS0109160 or KS7_RS0103995 | -
Glycine betaine transport via ABC system | ATP [cytoplasm] + glycine betaine [extracellular] + H2O [cytoplasm] => ADP [cytoplasm] + glycine betaine [cytoplasm] + H+ [cytoplasm] + phosphate [cytoplasm] | several | - | (KS7_RS0107430 and KS7_RS0107435 and KS7_RS0107430) or KS7_RS0109995 or KS7_RS0110000 or KS7_RS0107435 | -
Gly-Cys ABC transporter | ATP [cytoplasm] + Gly-Cys [extracellular] + H2O [cytoplasm] => ADP [cytoplasm] + Gly-Cys [cytoplasm] + H+ [cytoplasm] + phosphate [cytoplasm] | several | - | KS7_RS0109140 or KS7_RS0109150 or KS7_RS0109145 or KS7_RS0109160 or KS7_RS0103995 | -
Glycerol Transport via Channel | Glycerol [cytoplasm] <=> Glycerol [extracellular] | several | - | KS7_RS0106465 | -
Glycyl-L-glutamine transport via ABC system | ATP [cytoplasm] + Glycyl-L-glutamine [extracellular] + H2O [cytoplasm] => ADP [cytoplasm] + Glycyl-L-glutamine [cytoplasm] + H+ [cytoplasm] + phosphate [cytoplasm] | several | - | KS7_RS0109140 or KS7_RS0109150 or KS7_RS0109145 or KS7_RS0109160 or KS7_RS0103995 | -
Glycyl-L-glutamate transport via ABC system | ATP [cytoplasm] + Glycyl-L-glutamate [extracellular] + H2O [cytoplasm] => ADP [cytoplasm] + Glycyl-L-glutamate [cytoplasm] + H+ [cytoplasm] + phosphate [cytoplasm] | several | - | KS7_RS0109140 or KS7_RS0109150 or KS7_RS0109145 or KS7_RS0103995 or KS7_RS0109160 | -
Transport of Glycylleucine by the Apical Pept1 Amino Acid Transporters | Glycylleucine [extracellular] + H+ [extracellular] => Glycylleucine [cytoplasm] + H+ [cytoplasm] | several | - | KS7_RS0109140 or KS7_RS0109150 or KS7_RS0109145 or KS7_RS0109160 or KS7_RS0103995 | -
Glycyl-L-methionine transport via ABC system | ATP [cytoplasm] + Glycyl-L-methionine [extracellular] + H2O [cytoplasm] => ADP [cytoplasm] + Glycyl-L-methionine [cytoplasm] + H+ [cytoplasm] + phosphate [cytoplasm] | several | - | KS7_RS0109140 or KS7_RS0109150 or KS7_RS0109145 or KS7_RS0103995 or KS7_RS0109160 | -
Glycyl-L-phenylalanine transport via ABC system | ATP [cytoplasm] + Glycylphenylalanine [extracellular] + H2O [cytoplasm] => ADP [cytoplasm] + Glycylphenylalanine [cytoplasm] + H+ [cytoplasm] + phosphate [cytoplasm] | several | - | KS7_RS0109140 or KS7_RS0109150 or KS7_RS0109145 or KS7_RS0103995 or KS7_RS0109160 | -
Glycyl-L-proline transport via ABC system | ATP [cytoplasm] + Glycylproline [extracellular] + H2O [cytoplasm] => ADP [cytoplasm] + Glycylproline [cytoplasm] + H+ [cytoplasm] + phosphate [cytoplasm] | several | - | KS7_RS0109140 or KS7_RS0109150 or KS7_RS0109145 or KS7_RS0109160 or KS7_RS0103995 | -
Glycyl-L-tyrosine transport via ABC system | ATP [cytoplasm] + Glycyl-L-tyrosine [extracellular] + H2O [cytoplasm] => ADP [cytoplasm] + Glycyl-L-tyrosine [cytoplasm] + H+ [cytoplasm] + phosphate [cytoplasm] | several | - | KS7_RS0109140 or KS7_RS0109150 or KS7_RS0109145 or KS7_RS0103995 or KS7_RS0109160 | -
Glycine Reversible Transport via Proton Symport | Glycine [extracellular] + H+ [extracellular] <=> Glycine [cytoplasm] + H+ [cytoplasm] | several | - | 1091040.5.226_7.peg or 1091040.5.413_7.peg | -
H2O Transport via Diffusion | H2O [extracellular] <=> H2O [cytoplasm] | several | - | - | -
Heme transport via ABC system | ATP [cytoplasm] + H2O [cytoplasm] + Protoheme [extracellular] => ADP [cytoplasm] + H+ [cytoplasm] + Protoheme [cytoplasm] + phosphate [cytoplasm] | several | 3.6.3.41 | - | -
Mercury (Hg+2) ABC transporter | ATP [cytoplasm] + H2O [cytoplasm] + Hg2+ [cytoplasm] => ADP [cytoplasm] + H+ [cytoplasm] + Hg2+ [extracellular] + phosphate [cytoplasm] | several | - | KS7_RS0107525 or KS7_RS0105000 or KS7_RS0110150 or KS7_RS0102420 | -
Transport of L-Histidine by Y+ Transporter | L-histidine [cytoplasm] <=> L-histidine [extracellular] | several | - | 1091040.5.1710_16.peg | -
Hypoxanthine Transport | Hypoxanthine [extracellular] <=> Hypoxanthine [cytoplasm] | several | - | KS7_RS0105465 | -
L-isoleucine reversible transport via proton symport | H+ [extracellular] + L-isoleucine [extracellular] <=> H+ [cytoplasm] + L-isoleucine [cytoplasm] | several | - | - | -
Lactose transport via PEP:Pyr PTS | Lactose [extracellular] + Phosphoenolpyruvate [cytoplasm] => Lactose 6-phosphate [cytoplasm] + Pyruvate [cytoplasm] | several | 2.8.3.1 | KS7_RS0104575 or KS7_RS0104580 or KS7_RS0104575 | -
L-leucine reversible transport via proton symport | H+ [extracellular] + L-leucine [extracellular] <=> H+ [cytoplasm] + L-leucine [cytoplasm] | several | - | - | -
L-lysine reversible transport via proton symport | H+ [extracellular] + L-lysine [extracellular] <=> H+ [cytoplasm] + L-lysine [cytoplasm] | several | - | 1091040.5.1076_25.peg or 1091040.5.1080_25.peg or 1091040.5.1081_23_24.peg or 1091040.5.1081_23_24.peg | -
L-Lactate Reversible Transport via Proton Symport | H+ [extracellular] + L-lactate [extracellular] <=> H+ [cytoplasm] + L-lactate [cytoplasm] | several | - | - | -
maltohexaose transport via ABC system | ATP [cytoplasm] + H2O [cytoplasm] + Maltohexaose [extracellular] => ADP [cytoplasm] + H+ [cytoplasm] + Maltohexaose [cytoplasm] + phosphate [cytoplasm] | several | - | KS7_RS0108665 or KS7_RS0105295 or KS7_RS0105300 or KS7_RS0108660 or KS7_RS0105290 or KS7_RS0108670 | -
Maltotriose transport via ABC system | ATP [cytoplasm] + H2O [cytoplasm] + maltotriose [extracellular] => ADP [cytoplasm] + H+ [cytoplasm] + maltotriose [cytoplasm] + phosphate [cytoplasm] | several | 3.6.3 | (KS7_RS0108660 or KS7_RS0105300) and unknown gene and (KS7_RS0105295 or KS7_RS0108665) and (KS7_RS0105290 or KS7_RS0108670) | -
maltose transport via ABC system | ATP [cytoplasm] + H2O [cytoplasm] + Maltose [extracellular] => ADP [cytoplasm] + H+ [cytoplasm] + Maltose [cytoplasm] + phosphate [cytoplasm] | several | 3.6.3.19 | KS7_RS0108695 or ((KS7_RS0108665 or KS7_RS0105295) and (KS7_RS0108670 or KS7_RS0105290) and (KS7_RS0105300 or KS7_RS0108660)) | -
maltose transport via PEP:Pyr PTS | Maltose [extracellular] + Phosphoenolpyruvate [cytoplasm] => Maltose 6-phosphate [cytoplasm] + Pyruvate [cytoplasm] | several | - | unknown gene and KS7_RS0110085 and KS7_RS10735 and KS7_RS10735 | -
mannose transport via ABC transporter | ATP [cytoplasm] + H2O [cytoplasm] + D-Mannose [extracellular] => ADP [cytoplasm] + H+ [cytoplasm] + D-Mannose [cytoplasm] + phosphate [cytoplasm] | several | - | - | -
D-mannose transport via PEP:Pyr PTS | D-Mannose [extracellular] + Phosphoenolpyruvate [cytoplasm] => D-Mannose 6-phosphate [cytoplasm] + Pyruvate [cytoplasm] | several | - | KS7_RS0105355 or (unknown gene and (KS7_RS0105345 or KS7_RS0102305) and KS7_RS0110085 and (KS7_RS0105345 or KS7_RS0102305) and (KS7_RS0105350 or KS7_RS0104395)) | -
L-methionyl-L-alanine transport via ABC system | ATP [cytoplasm] + H2O [cytoplasm] + L-methionyl-L-alanine [extracellular] => ADP [cytoplasm] + H+ [cytoplasm] + L-methionyl-L-alanine [cytoplasm] + phosphate [cytoplasm] | several | - | KS7_RS0109140 or KS7_RS0109150 or KS7_RS0109145 or KS7_RS0103995 or KS7_RS0109160 | -
D-methionine transport via ABC system | ATP [cytoplasm] + H2O [cytoplasm] + D-Methionine [extracellular] => ADP [cytoplasm] + H+ [cytoplasm] + D-Methionine [cytoplasm] + phosphate [cytoplasm] | several | - | KS7_RS0109225 and KS7_RS0109235 and unknown gene | -
L-methionine S-oxide transport via ABC system | ATP [cytoplasm] + H2O [cytoplasm] + L-Methionine Sulfoxide [extracellular] => ADP [cytoplasm] + H+ [cytoplasm] + L-Methionine Sulfoxide [cytoplasm] + phosphate [cytoplasm] | several | - | unknown gene and KS7_RS0109235 and KS7_RS0109225 | -
L-methionine R-oxide transport via ABC system | ATP [cytoplasm] + H2O [cytoplasm] + L-methionine-R-sulfoxide [extracellular] => ADP [cytoplasm] + H+ [cytoplasm] + L-methionine-R-sulfoxide [cytoplasm] + phosphate [cytoplasm] | several | - | unknown gene and KS7_RS0109235 and KS7_RS0109225 | -
L-methionine transport via ABC system | ATP [cytoplasm] + H2O [cytoplasm] + L-methionine [extracellular] => ADP [cytoplasm] + H+ [cytoplasm] + L-methionine [cytoplasm] + phosphate [cytoplasm] | several | - | 1091040.5.1742_24.peg or 1091040.5.1743_23.peg or 1091040.5.1744_25.peg | -
mannitol transport via PEP:Pyr PTS | D-Mannitol [extracellular] + Phosphoenolpyruvate [cytoplasm] => D-Mannitol 1-phosphate [cytoplasm] + Pyruvate [cytoplasm] | several | - | unknown gene and KS7_RS0103970 and KS7_RS0110085 and KS7_RS0103970 and KS7_RS0103980 | -
manganese transport via ABC system | ATP [cytoplasm] + H2O [cytoplasm] + Mn2+ [extracellular] => ADP [cytoplasm] + H+ [cytoplasm] + Mn2+ [cytoplasm] + phosphate [cytoplasm] | several | 3.6.3.35 | KS7_RS0100320 and KS7_RS0100315 and unknown gene and KS7_RS0100310 | -
manganese transport in via proton symport | H+ [extracellular] + Mn2+ [extracellular] => H+ [cytoplasm] + Mn2+ [cytoplasm] | several | - | KS7_RS10920 | -
Nicotinic acid transport in via ABC transporter | ATP [cytoplasm] + H2O [cytoplasm] + Nicotinate [extracellular] => ADP [cytoplasm] + H+ [cytoplasm] + Nicotinate [cytoplasm] + phosphate [cytoplasm] | several | - | 1091040.5.185.peg | -
Sodium Proton Antiporter (H:Na Is 1:1) | H+ [extracellular] + Sodium [cytoplasm] <=> H+ [cytoplasm] + Sodium [extracellular] | several | - | KS7_RS0107000 or KS7_RS0101725 or KS7_RS0107180 or KS7_RS0108945 or ((KS7_RS0108945 or KS7_RS0101725 or KS7_RS0107180 or KS7_RS0107000) and WP_019335484.1) | -
Transport of Ammonium ion | Ammonium [extracellular] <=> Ammonium [cytoplasm] | several | 3.2.1.18 | - | -
NMN permease | NMN [extracellular] => NMN [cytoplasm] | several | - | 1091040.5.945_8.peg | -
O2 transport in via diffusion | O2 [extracellular] => O2 [cytoplasm] | several | - | - | -
Lead (Pb+2) ABC transporter | ATP [cytoplasm] + H2O [cytoplasm] + Lead [cytoplasm] => ADP [cytoplasm] + H+ [cytoplasm] + Lead [extracellular] + phosphate [cytoplasm] | several | - | KS7_RS0105000 or KS7_RS0107525 or KS7_RS0102420 or KS7_RS0110150 | -
L-phenylalanine reversible transport via proton symport | H+ [extracellular] + L-phenylalanine [extracellular] <=> H+ [cytoplasm] + L-phenylalanine [cytoplasm] | several | - | - | -
phosphate transport via ABC system | ATP [cytoplasm] + H2O [cytoplasm] + phosphate [extracellular] => ADP [cytoplasm] + H+ [cytoplasm] + 2 phosphate [cytoplasm] | several | 3.6.3.27 | KS7_RS0105395 and (KS7_RS0105405 or KS7_RS0105400) and KS7_RS0105390 and (KS7_RS0105385 or KS7_RS0105380) | -
PIt7ir | 3 Sodium [extracellular] + phosphate [extracellular] => 3 Sodium [cytoplasm] + phosphate [cytoplasm] | several | - | KS7_RS0109425 | -
Pantothenate transport via ECF transporter | ATP [cytoplasm] + H2O [cytoplasm] + (R)-Pantothenate [extracellular] => ADP [cytoplasm] + H+ [cytoplasm] + phosphate [cytoplasm] + (R)-Pantothenate [cytoplasm] | several | - | 1091040.5.1962.peg | -
L-proline transport via ABC system | ATP [cytoplasm] + H2O [cytoplasm] + L-proline [extracellular] => ADP [cytoplasm] + H+ [cytoplasm] + phosphate [cytoplasm] + L-proline [cytoplasm] | several | - | KS7_RS0109995 or KS7_RS0110000 | -
Putrescine-ABC transport | ATP [cytoplasm] + H2O [cytoplasm] + Putrescine [extracellular] => ADP [cytoplasm] + H+ [cytoplasm] + phosphate [cytoplasm] + Putrescine [cytoplasm] | several | 3.6.3.31 | unknown gene and KS7_RS0104075 and KS7_RS0104080 and unknown gene and KS7_RS0104065 and KS7_RS0104070 and unknown gene | -
Pyridoxine transport via ECF transporter | ATP [cytoplasm] + H2O [cytoplasm] + Pyridoxine [extracellular] => ADP [cytoplasm] + H+ [cytoplasm] + phosphate [cytoplasm] + Pyridoxine [cytoplasm] | several | - | 1091040.5.1620_18.peg | -
Ubiquinone-8 uptake via ABC transporter | ATP [cytoplasm] + H2O [cytoplasm] + Ubiquinone-8 [extracellular] => ADP [cytoplasm] + H+ [cytoplasm] + phosphate [cytoplasm] + Ubiquinone-8 [cytoplasm] | several | - | - | -
riboflavin transport in via proton symport reversible | H+ [extracellular] + Riboflavin [extracellular] <=> H+ [cytoplasm] + Riboflavin [cytoplasm] | several | - | KS7_RS0107175 | -
Riboflavin Transport (ATP Dependent) | ATP [cytoplasm] + H2O [cytoplasm] + Riboflavin [extracellular] => ADP [cytoplasm] + H+ [cytoplasm] + phosphate [cytoplasm] + Riboflavin [cytoplasm] | several | - | 1091040.5.1363.peg | -
salicin transport via PEP:Pyr PTS | Phosphoenolpyruvate [cytoplasm] + Salicin [extracellular] => Pyruvate [cytoplasm] + Salicin 6-phosphate [cytoplasm] | several | - | KS7_RS0110085 and KS7_RS0101670 and KS7_RS0101670 and unknown gene and KS7_RS0101670 | -
D sorbitol transport via PEPPyr PTS | Phosphoenolpyruvate [cytoplasm] + D-glucitol [extracellular] => Pyruvate [cytoplasm] + D-Sorbitol 6-phosphate [cytoplasm] | several | - | unknown genes and KS7_RS0110085 | -
L-serine reversible transport via proton symport | H+ [extracellular] + L-serine [extracellular] <=> H+ [cytoplasm] + L-serine [cytoplasm] | several | - | KS7_RS0101180 | -
Siroheme transport via ABC system | ATP [cytoplasm] + H2O [cytoplasm] + Siroheme [extracellular] => ADP [cytoplasm] + H+ [cytoplasm] + phosphate [cytoplasm] + Siroheme [cytoplasm] | several | - | - | -
sulfate transport in via proton symport | H+ [extracellular] + sulfate [extracellular] <=> H+ [cytoplasm] + sulfate [cytoplasm] | several | - | - | -
spermidine transport via ABC system | ATP [cytoplasm] + H2O [cytoplasm] + Spermidine [extracellular] => ADP [cytoplasm] + H+ [cytoplasm] + phosphate [cytoplasm] + Spermidine [cytoplasm] | several | 3.6.3.31 | unknown gene and KS7_RS0104075 and KS7_RS0104080 and unknown gene and KS7_RS0104065 and KS7_RS0104070 and unknown gene | -
succinate transport via proton symport | H+ [extracellular] + Succinate [extracellular] <=> H+ [cytoplasm] + Succinate [cytoplasm] | several | - | - | -
sucrose transport via PEP:Pyr PTS | Phosphoenolpyruvate [cytoplasm] + Sucrose [extracellular] => Pyruvate [cytoplasm] + Sucrose 6-phosphate [cytoplasm] | several | 2.7.1.69 | (KS7_RS0108290 or KS7_RS0104960) and unknown gene and (KS7_RS0108290 or KS7_RS0104960) and KS7_RS0110085 | -
thiamine transport via ABC system | ATP [cytoplasm] + H2O [cytoplasm] + Thiamin [extracellular] => ADP [cytoplasm] + H+ [cytoplasm] + phosphate [cytoplasm] + Thiamin [cytoplasm] | several | - | 1091040.5.417.peg | -
L-threonine reversible transport via proton symport | H+ [extracellular] + L-threonine [extracellular] <=> H+ [cytoplasm] + L-threonine [cytoplasm] | several | - | - | -
trehalose transport via PEP:Pyr PTS | Phosphoenolpyruvate [cytoplasm] + Trehalose [extracellular] => Pyruvate [cytoplasm] + alpha,alpha-Trehalose 6-phosphate [cytoplasm] | several | 2.7.1.69 | KS7_RS0103565 and KS7_RS0103565 and KS7_RS0110085 and unknown gene | -
L-tryptophan reversible transport via proton symport | H+ [extracellular] + L-tryptophan [extracellular] <=> H+ [cytoplasm] + L-tryptophan [cytoplasm] | several | - | - | -
L-tyrosine reversible transport via proton symport | H+ [extracellular] + L-tyrosine [extracellular] <=> H+ [cytoplasm] + L-tyrosine [cytoplasm] | several | - | - | -
uracil transport in via proton symport | H+ [extracellular] + uracil [extracellular] => H+ [cytoplasm] + uracil [cytoplasm] | several | - | KS7_RS0103185 | -
L-valine reversible transport via proton symport | H+ [extracellular] + L-valine [extracellular] <=> H+ [cytoplasm] + L-valine [cytoplasm] | several | - | - | -
xanthine transport in via proton symport | H+ [extracellular] + Xanthine [extracellular] => H+ [cytoplasm] + Xanthine [cytoplasm] | several | - | WP_019291717.1 or KS7_RS0107740 | -
zinc transport via ABC system | ATP [cytoplasm] + H2O [cytoplasm] + Zinc [extracellular] => ADP [cytoplasm] + H+ [cytoplasm] + phosphate [cytoplasm] + Zinc [cytoplasm] | several | 3.6.3.5 | KS7_RS0109350 and KS7_RS0109540 and KS7_RS0109345 | -
Major Facilitator(MFS) TCDB:2.A.1.14.6 | Chloride [extracellular] <=> Chloride [cytoplasm] | several | - | KS7_RS0101390 | -
7-Aminoclonazepam transport, reversible, hypothetical reaction | 7-Aminoclonazepam [extracellular] <=> 7-Aminoclonazepam [cytoplasm] | several | - | - | -
7-Amino Nitrozepam transport, reversible, hypothetical reaction | 7-Amino Nitrozepam [extracellular] <=> 7-Amino Nitrozepam [cytoplasm] | several | - | - | -
Chloramphenicol transport, reversible, hypothetical reaction | Chloramphenicol [extracellular] <=> Chloramphenicol [cytoplasm] | several | - | - | -
Clonazepam transport, reversible, hypothetical reaction | Clonazepam [extracellular] <=> Clonazepam [cytoplasm] | several | - | - | -
Nitrosochloramphenicol transport, reversible, hypothetical reaction | Nitrosochloramphenicol [extracellular] <=> Nitrosochloramphenicol [cytoplasm] | several | - | - | -
Nitrazepam transport, reversible, hypothetical reaction | Nitrazepam, Benzalin, Neozepam [extracellular] <=> Nitrazepam, Benzalin, Neozepam [cytoplasm] | several | - | - | -
Copper transport via ABC system | ATP [cytoplasm] + Cu2+ [extracellular] + H2O [cytoplasm] => ADP [cytoplasm] + Cu2+ [cytoplasm] + H+ [cytoplasm] + phosphate [cytoplasm] | several | 3.6.3.4 | KS7_RS0105000 or KS7_RS0107525 or KS7_RS0102420 or WP_019335880.1 or KS7_RS0110150 | -
Copper export via ATPase | ATP [cytoplasm] + Cu2+ [cytoplasm] + H2O [cytoplasm] => ADP [cytoplasm] + Cu2+ [extracellular] + H+ [cytoplasm] + phosphate [cytoplasm] | several | 3.6.3, 3.6.3.4 | KS7_RS0102420 or WP_019335880.1 or KS7_RS0110150 or KS7_RS0105000 or KS7_RS0107525 | -
Folate Transport by ABCa11 | ATP [cytoplasm] + Folate [cytoplasm] + H2O [cytoplasm] => ADP [cytoplasm] + Folate [extracellular] + H+ [cytoplasm] + phosphate [cytoplasm] | several | - | 1091040.5.1873_26.peg or 1091040.5.1874_27.peg or 1091040.5.1875_27.peg or 1091040.5.428_25.peg | -
Folate Transport via Proton Symport | Folate [extracellular] + H+ [extracellular] <=> Folate [cytoplasm] + H+ [cytoplasm] | several | - | - | -
potassium transport via uniport reversible (facilitated diffusion) | potassium [extracellular] <=> potassium [cytoplasm] | several | - | - | -
potassium proton antiporter irreversible | H+ [extracellular] + potassium [cytoplasm] => H+ [cytoplasm] + potassium [extracellular] | several | - | KS7_RS0102820 or KS7_RS0104660 or KS7_RS0102825 | -
magnesium transport via ABC system | ATP [cytoplasm] + H2O [cytoplasm] + magnesium [extracellular] => ADP [cytoplasm] + H+ [cytoplasm] + magnesium [cytoplasm] + phosphate [cytoplasm] | several | 3.6.3.2 | - | -
magnesium transport in/out via permease (no H+) | magnesium [cytoplasm] <=> magnesium [extracellular] | several | - | WP_019335865.1 or WP_019292387.1 or KS7_RS0104500 | -
D-ribose transport out via ABC system | ATP [cytoplasm] + H2O [cytoplasm] + D-ribose [cytoplasm] => ADP [cytoplasm] + H+ [cytoplasm] + phosphate [cytoplasm] + D-ribose [extracellular] | several | - | KS7_RS0106880 and unknown genes | -
D-ribose transport via ABC system | ATP [cytoplasm] + H2O [cytoplasm] + D-ribose [extracellular] => ADP [cytoplasm] + H+ [cytoplasm] + phosphate [cytoplasm] + D-ribose [cytoplasm] | several | 3.6.3.17 | unknown genes and KS7_RS0106880) or KS7_RS0106875 | -

Genes: KS7_RS0110085, 1091040.5.278_54.peg, 1091040.5.279_56.peg, 1091040.5.280_55.peg, KS7_RS0109140, KS7_RS0109150, KS7_RS0109145, KS7_RS0103995, KS7_RS0109160, 1091040.5.226.peg, 1091040.5.413.peg, KS7_RS0101670, KS7_RS0108695, KS7_RS0107430, KS7_RS0107435, 1091040.5.620_16.peg, KS7_RS0101440, KS7_RS0101445, KS7_RS0101435, KS7_RS0105000, KS7_RS0107525, KS7_RS0102420, KS7_RS0110150, KS7_RS0108745, KS7_RS0107105, KS7_RS0109080, KS7_RS0107125, KS7_RS0108765, KS7_RS0107270, KS7_RS0108750, KS7_RS0108770, KS7_RS0107280, KS7_RS0104500, 1091040.5.1342_19.peg, 1091040.5.1666_19.peg, 1091040.5.194_19.peg, 1091040.5.195_20.peg, WP_019335880.1, KS7_RS0101180, KS7_RS0106880, WP_019336026.1, KS7_RS0109735, KS7_RS0105230, 1091040.5.1873_26.peg, 1091040.5.1874_27.peg, 1091040.5.1875_27.peg, 1091040.5.428_25.peg, KS7_RS0105665, KS7_RS0106475, KS7_RS0106470, KS7_RS0103170, KS7_RS10735, KS7_RS0106695, KS7_RS0109995, KS7_RS0110000, KS7_RS0106465, 1091040.5.226_7.peg, 1091040.5.413_7.peg, 1091040.5.1710_16.peg, KS7_RS0105465, KS7_RS0102820, KS7_RS0104660, KS7_RS0102825, KS7_RS0104575, KS7_RS0104580, 1091040.5.1076_25.peg, 1091040.5.1080_25.peg, 1091040.5.1081_23_24.peg, KS7_RS0108665, KS7_RS0105295, KS7_RS0105300, KS7_RS0108660, KS7_RS0105290, KS7_RS0108670, KS7_RS0105355, KS7_RS0105345, KS7_RS0102305, KS7_RS0105350, KS7_RS0104395, KS7_RS0109225, KS7_RS0109235, 1091040.5.1742_24.peg, 1091040.5.1743_23.peg, 1091040.5.1744_25.peg, WP_019335865.1, WP_019292387.1, KS7_RS0103970, KS7_RS0103980, KS7_RS0100320, KS7_RS0100315, KS7_RS0100310, KS7_RS10920, 1091040.5.185.peg, KS7_RS0107000, KS7_RS0101725, KS7_RS0107180, KS7_RS0108945, WP_019335484.1, 1091040.5.945_8.peg, KS7_RS0105395, KS7_RS0105405, KS7_RS0105400, KS7_RS0105390, KS7_RS0105385, KS7_RS0105380, KS7_RS0109425, 1091040.5.1962.peg, KS7_RS0104075, KS7_RS0104080, KS7_RS0104065, KS7_RS0104070, 1091040.5.1620_18.peg, KS7_RS0107175, 1091040.5.1363.peg, KS7_RS0106875, KS7_RS0108290, KS7_RS0104960, 1091040.5.417.peg, KS7_RS0103565, KS7_RS0103185, WP_019291717.1, KS7_RS0107740, KS7_RS0109350, KS7_RS0109540, KS7_RS0109345, 1091040.5.1848.peg, 1091040.5.366.peg, 1091040.5.672.peg, KS7_RS0101390